7-cyano-7-deazaguanine biosynthesis in Halomonas ventosae

Class: Purine metabolism. Proteins placed by automatic annotation (unreviewed entries).

Member: 6-carboxytetrahydropterin synthase (EC 4.1.2.50). Genes: BCL64_11626 (A0A2T0VET3), BCL64_10471 (A0A2T0VPA3)
  7,8-dihydroneopterin 3'-triphosphate + H2O = 6-carboxy-5,6,7,8-tetrahydropterin + triphosphate + acetaldehyde + 2 H(+) [RHEA:27966]
Member: 7-carboxy-7-deazaguanine synthase (EC 4.3.99.3). Genes: queE (BCL64_11625, A0A2T0VEQ4)
  6-carboxy-5,6,7,8-tetrahydropterin + H(+) = 7-carboxy-7-carbaguanine + NH4(+) [RHEA:27974]
Member: 7-cyano-7-deazaguanine synthase (EC 6.3.4.20). Genes: queC (BCL64_11624, A0A2T0VEY2)
  7-carboxy-7-carbaguanine + NH4(+) + 2 ATP = 7-cyano-7-carbaguanine + 2 AMP + 2 diphosphate + 2 H(+) [RHEA:27982]
